One subsystem of AGORA2 Leclercia adecarboxylata ATCC 23216 NBRC 102595, a genome-scale metabolic model of Leclercia adecarboxylata ATCC 23216 NBRC 102595, version 2.01: 19 reactions and 13 genes.
Reactions are grouped by the subsystem they have in other AGORA2 strains.

1. Erythritol kinase
   ATP + Erythritol -> ADP + D-Erythritol 1-phosphate + H+  (cytoplasm)

2. D-erythritol 1-phosphate dehydrogenase
   D-Erythritol 1-phosphate + NADP+ <-> D-Erythrulose 1-phosphate + H+ + NADPH  (cytoplasm)

3. D-erythrulose 1-phosphate 3-epimerase
   D-Erythrulose 1-phosphate <-> L-Erythrulose 1-phosphate  (cytoplasm)

4. L-erythrulose 1-phosphate isomerase
   L-Erythrulose 1-phosphate <-> D-Erythrulose 4-phosphate  (cytoplasm)

5. D-erythrulose 4-phosphate isomerase
   L-Erythrulose 1-phosphate <-> D-Erythrose 4-phosphate  (cytoplasm)

6. D-Fructose 1-Phosphate D-Glyceraldehyde-3-Phosphate-Lyase, EC 4.1.2.13
   D-Fructose 1-phosphate <-> Dihydroxyacetone phosphate + D-Glyceraldehyde  (cytoplasm)
   Genes: GLAD_RS15105
   Rhea 30854; KEGG R02568; MetaNetX MNXR99460

7. Rhamnulose-1-phosphate aldolase, EC 4.1.2.19
   L-Rhamnulose 1-phosphate <-> Dihydroxyacetone phosphate + (S)-lactaldehyde  (cytoplasm)
   Genes: GLAD_RS11295
   MetaNetX MNXR84117

8. Hexokinase (D-Mannose:ATP), EC 2.7.1.1, 2.7.1.7
   ATP + D-Mannose -> ADP + H+ + D-Mannose 6-phosphate  (cytoplasm)
   Rhea 11031; KEGG R01326; MetaNetX MNXR95795

9. Mannose-6-Phosphate Isomerase, EC 5.3.1.8
   D-Mannose 6-phosphate <-> D-Fructose 6-phosphate  (cytoplasm)
   Genes: GLAD_RS18635 or GLAD_RS01750
   KEGG R01819; MetaNetX MNXR101382

10. mannitol-1-phosphate 5-dehydrogenase, EC 1.1.1.17
   D-Mannitol 1-phosphate + NAD+ <-> D-Fructose 6-phosphate + H+ + NADH  (cytoplasm)
   Genes: GLAD_RS10250
   MetaNetX MNXR83262

11. Phosphomannomutase, EC 5.4.2.8
   D-Mannose 1-phosphate <-> D-Mannose 6-phosphate  (cytoplasm)
   Genes: GLAD_RS18640
   Rhea 11143; KEGG R01818; MetaNetX MNXR101729

12. Mannose-1-Phosphate Guanylyltransferase (GDP), EC 2.7.7.22
   GDP + H+ + D-Mannose 1-phosphate -> GDP-alpha-D-mannose(2-) + phosphate  (cytoplasm)
   Genes: GLAD_RS18635
   Rhea 12908; KEGG R00883; MetaNetX MNXR101376

13. GDP-D-Mannose Dehydratase, EC 4.2.1.47
   GDP-alpha-D-mannose(2-) -> GDP-4-dehydro-6-deoxy-alpha-D-mannose(2-) + H2O  (cytoplasm)
   Genes: GLAD_RS18615
   Rhea 23823; KEGG R00888; MetaNetX MNXR100377

14. GDP-L-Fucose Synthase, EC 1.1.1.271
   GDP-4-dehydro-6-deoxy-alpha-D-mannose(2-) + H+ + NADPH -> GDP-L-fucose(2-) + NADP+  (cytoplasm)
   Genes: GLAD_RS18620
   Rhea 18888; KEGG R05692; MetaNetX MNXR100108

15. Alpha-galactosidase (EC 3.2.1.22)
   H2O + mannotriose (beta-1,4) <-> D-Galactose + Melibiose  (cytoplasm)
   Genes: GLAD_RS11255
   MetaNetX MNXR79744

16. L-rhamnose isomerase, EC 5.3.1.14
   L-Rhamnose <-> L-Rhamnulose  (cytoplasm)
   Genes: GLAD_RS11300
   MetaNetX MNXR4630

17. rhamnulokinase, EC 2.7.1.5
   ATP + L-Rhamnulose -> ADP + H+ + L-Rhamnulose 1-phosphate  (cytoplasm)
   Genes: GLAD_RS11305
   MetaNetX MNXR4631

18. xylose isomerase, EC 5.3.1.5
   D-glucose <-> D-Fructose  (cytoplasm)
   Genes: GLAD_RS10150
   MetaNetX MNXR93649

19. Hexokinase (D-Fructose:ATP), EC 2.7.1.1, 2.7.1.4
   ATP + D-Fructose -> ADP + D-Fructose 6-phosphate + H+  (cytoplasm)
   Genes: GLAD_RS20310
   KEGG R00867; MetaNetX MNXR100614

Genes: GLAD_RS15105, GLAD_RS18620, GLAD_RS18615, GLAD_RS20310, GLAD_RS10250, GLAD_RS18635, GLAD_RS01750, GLAD_RS11255, GLAD_RS18640, GLAD_RS11300, GLAD_RS11305, GLAD_RS11295, GLAD_RS10150

Subsystem: Fructose and mannose metabolism